# Biosynthesis of unsaturated fatty acids - Mucilaginibacter xinganensis
KEGG pathway muc01040
Organism: Mucilaginibacter xinganensis (Prokaryotes > Bacteria > Bacteroidota > Mucilaginibacter)
Genes are placed on KEGG's reference pathway by orthology. The organism may not use every step.
Class: Metabolism > Lipid metabolism

[Reactions]
Palmitoyl-CoA => Hexadecanoic acid. Palmitoyl-CoA + H2O <=> CoA + Hexadecanoic acid (R01274, EC 3.1.2.2, 3.1.2.-). Catalysed by acyl-CoA thioesterase I: MuYL_2293.
Octadecanoyl-[acyl-carrier protein] => Oleoyl-[acyl-carrier protein]. Octadecanoyl-[acyl-carrier protein] + 2 Reduced ferredoxin + Oxygen + 2 H+ <=> Oleoyl-[acyl-carrier protein] + 2 Oxidized ferredoxin + 2 H2O (R03370, EC 1.14.19.2). Catalysed by acyl-[acyl-carrier protein] desaturase: MuYL_4091.
Stearoyl-CoA => Oleoyl-CoA. Stearoyl-CoA + 2 Ferrocytochrome b5 + Oxygen + 2 H+ <=> Oleoyl-CoA + 2 Ferricytochrome b5 + 2 H2O (R02222, EC 1.14.19.1). Catalysed by stearoyl-CoA desaturase (Delta-9 desaturase): MuYL_4629.
Palmitoyl-CoA => Palmitoleoyl-CoA. Palmitoyl-CoA + 2 Ferrocytochrome b5 + Oxygen + 2 H+ <=> Palmitoleoyl-CoA + 2 Ferricytochrome b5 + 2 H2O (R12173, EC 1.14.19.1). Catalysed by stearoyl-CoA desaturase (Delta-9 desaturase): MuYL_4629.
